Threonine biosynthesis in Bordetella petrii DSM 12804

Genome GCF_000067205.1 (Betaproteobacteria); 2 of 3 orthologous groups present.

- SrkA, Homoserine kinase (COG2334; EC 2.7.1.39): BPET_RS15420 (WP_012249950.1, 322 aa)
  L-homoserine + ATP = O-phospho-L-homoserine + ADP + H(+)
- ThrC, Threonine synthase (COG0498; EC 4.2.3.1): BPET_RS13905 (WP_012249654.1, 469 aa)
  O-phospho-L-homoserine + H2O = L-threonine + phosphate
Not found in this genome: ThrB (COG0083)
